Organism: Leptocoma aspasia. Proteins placed by automatic annotation (unreviewed entries).

Other members. Genes: Th_1 (LEPASP_R13525, A0A7L0VGH5)

Pathway: dopamine biosynthesis (catecholamine biosynthesis) in Leptocoma aspasia.
